N(7)-methylguanine-tRNA biosynthesis in Cynoglossus semilaevis

Class: tRNA modification. Proteins placed by automatic annotation (unreviewed entries).

Member: tRNA (guanine(46)-N(7))-methyltransferase (EC 2.1.1.33). Genes: METTL1 (A0A3P8UW79)
  guanosine(46) in tRNA + S-adenosyl-L-methionine = N(7)-methylguanosine(46) in tRNA + S-adenosyl-L-homocysteine [RHEA:42708]
Other members. Genes: ENSCSEG00000019607.1 (A0A3P8WT32)
